Drug metabolism - cytochrome P450 - Sitophilus oryzae (rice weevil)
KEGG pathway soy00982
Organism: Sitophilus oryzae (rice weevil) (Eukaryotes > Animals > Insects > Coleoptera)
The steps and any description are KEGG's general ones. This genome's genes are matched to them by orthology.
Class: Metabolism > Xenobiotics biodegradation and metabolism

[Reactions]
* Morphine (BAN) => Morphine-3-glucuronide. Morphine + UDP-glucuronate <=> Morphine-3-glucuronide + UDP (R08262, EC 2.4.1.17). Catalysed by glucuronosyltransferase: 115874676, 115874677, 115883231, 115884970, 115887723, 115887738, 115887853, 115887916, 115887918, 115888239, 115888248, 115888277, 115888278.
* Morphine (BAN) => Morphine-6-glucuronide. Morphine + UDP-glucuronate <=> Morphine-6-glucuronide + UDP (R08263, EC 2.4.1.17). Catalysed by glucuronosyltransferase: 115874676, 115874677, 115883231, 115884970, 115887723, 115887738, 115887853, 115887916, 115887918, 115888239, 115888248, 115888277, 115888278.
* Codeine (USP) => Codeine-6-glucuronide. UDP-glucuronate + Codeine <=> UDP + Codeine-6-glucuronide (R08261, EC 2.4.1.17). Catalysed by glucuronosyltransferase: 115874676, 115874677, 115883231, 115884970, 115887723, 115887738, 115887853, 115887916, 115887918, 115888239, 115888248, 115888277, 115888278.
* Aldophosphamide => 4-Glutathionyl cyclophosphamide. Aldophosphamide + Glutathione <=> 4-Glutathionyl cyclophosphamide + H2O (R08280, EC 2.5.1.18). Catalysed by glutathione S-transferase: 115874120, 115874758, 115877807, 115879185, GstT3 (115879348), 115879393, 115880371, 115880704, 115880762, 115880770, 115880781, 115880910, 115882701, 115882869, 115882959, 115884405, gfzf (115885649), 115887769, 115889119, 115889638, 115889740, 115890169, 115891427; prostaglandin-H2 D-isomerase / glutathione transferase: 115874219, 115877142, 115883965, 115884043, 115884191, 115885946, 115887323, 115887876.
* Aldophosphamide => Alcophosphamide. Aldophosphamide + NADH + H+ <=> Alcophosphamide + NAD+ (R08281, EC 1.1.1.1). Catalysed by S-(hydroxymethyl)glutathione dehydrogenase / alcohol dehydrogenase: Fdh (115884061).
* Aldophosphamide => Carboxyphosphamide. Aldophosphamide + NAD+ + H2O <=> Carboxyphosphamide + NADH + H+ (R08282, EC 1.2.1.5). Catalysed by aldehyde dehydrogenase (NAD(P)+): 115879237, 115884302, 115885822, 115885823.
* Aldophosphamide => Carboxyphosphamide. Aldophosphamide + NADP+ + H2O <=> Carboxyphosphamide + NADPH + H+ (R08283, EC 1.2.1.5). Catalysed by aldehyde dehydrogenase (NAD(P)+): 115879237, 115884302, 115885822, 115885823.
* 2-Phenyl-1,3-propanediol monocarbamate => 3-Carbamoyl-2-phenylpropionaldehyde. 2-Phenyl-1,3-propanediol monocarbamate + NAD+ <=> 3-Carbamoyl-2-phenylpropionaldehyde + NADH + H+ (R08306, EC 1.1.1.1). Catalysed by S-(hydroxymethyl)glutathione dehydrogenase / alcohol dehydrogenase: Fdh.
* 3-Carbamoyl-2-phenylpropionaldehyde => 3-Carbamoyl-2-phenylpropionic acid. 3-Carbamoyl-2-phenylpropionaldehyde + NAD+ + H2O <=> 3-Carbamoyl-2-phenylpropionic acid + NADH + H+ (R08307, EC 1.2.1.5). Catalysed by aldehyde dehydrogenase (NAD(P)+): 115879237, 115884302, 115885822, 115885823.
* 4-Hydroxy-5-phenyltetrahydro-1,3-oxazin-2-one => 5-Phenyl-1,3-oxazinane-2,4-dione. 4-Hydroxy-5-phenyltetrahydro-1,3-oxazin-2-one + NAD+ <=> 5-Phenyl-1,3-oxazinane-2,4-dione + NADH + H+ (R08310, EC 1.1.1.1). Catalysed by S-(hydroxymethyl)glutathione dehydrogenase / alcohol dehydrogenase: Fdh.

[Compounds on the reference map, across all species]
Acrolein; Morphine; Hydroxytamoxifen; Codeine; Chloroacetaldehyde; Carbamazepine; Ifosfamide; Lidocaine; Tamoxifen; Methadone; Valproic acid; Oxcarbazepine; 10-Hydroxycarbazepine; Dihydroxycarbazepine; Carbamazepine-10,11-epoxide; Felbamate; Citalopram; 4-Hydroxycyclophosphamide; 4-Ketocyclophosphamide; Aldophosphamide; Carboxyphosphamide; Phosphoramide mustard; Cyclophosphamide; Levomethadyl acetate; 2,6-Dimethylaniline; 4-Glutathionyl cyclophosphamide; Normorphine; alpha-Hydroxytamoxifen; Tamoxifen N-oxide; N-Desmethyltamoxifen; Endoxifen; N,N-Didesmethyltamoxifen; alpha-Hydroxy-N-desmethyltamoxifen; Dechloroethylcyclophosphamide; Alcophosphamide; Nornitrogen mustard; 4-Hydroxyifosfamide; 4-Ketoifosfamide; 2-Dechloroethylifosfamide; Aldoifosfamide; Carboxyifosfamide; Alcoifosfamide; Isophosphoramide mustard; 3-Hydroxylidocaine; Monoethylglycinexylidide; Glycinexylidide; 4-Hydroxy-2,6-dimethylaniline; 2-Amino-3-methylbenzoate; 3-Hydroxymonoethylglycinexylidide; Norcodeine; Codeine-6-glucuronide; Morphine-6-glucuronide; 2-Hydroxyfelbamate; p-Hydroxyfelbamate; 2-Phenyl-1,3-propanediol monocarbamate; 3-Carbamoyl-2-phenylpropionaldehyde; 3-Carbamoyl-2-phenylpropionic acid; Atropaldehyde; 4-Hydroxy-5-phenyltetrahydro-1,3-oxazin-2-one; 5-Phenyl-1,3-oxazinane-2,4-dione; 2-Hydroxycarbamazepine; 3-Hydroxycarbamazepine; 2,3-Dihydroxycarbamazepine; 2-Hydroxyiminostilbene; 2H-Dibenz[b,f]azepin-2-one; Carbamazepine-o-quinone; Citalopram N-oxide; Demethylcitalopram; Didemethylcitalopram; Citalopram propionic acid; Citalopram aldehyde; Morphine-3-glucuronide; 2-n-Propyl-4-pentenoic acid; 4-Hydroxyvalproic acid; 5-Hydroxyvalproic acid; 3-Hydroxyvalproic acid; 3-Oxovalproic acid; 2-n-Propyl-2-pentenoic acid; 2-n-Propyl-3-pentenoic acid; 2-n-Propyl-4-oxopentanoic acid; 2-Propyl-2,4-pentadienoic acid; 2-Propylsuccinic acid; 2-Propylglutaric acid; 2-Ethylidene-1,5-dimethyl-3,3-diphenylpyrrolidine; 2-Ethyl-5-methyl-3,3-diphenyl-1-pyrroline; L-alpha-Acetyl-N-normethadol; L-alpha-Acetyl-N,N-dinormethadol
